MapMan bin: Coenzyme metabolism > lipoic acid biosynthesis > lipoyltransferase
Species: Oryza sativa Kitaake
Database: MapMan bin assignment (PLAZA 5.0)
Identifier: 7.15.2
Parent bin: Coenzyme metabolism > lipoic acid biosynthesis

Genes assigned to this bin (2):
- OsKitaake12g199000
- OsKitaake03g159900
